Regulon: SHN3 targets
Species: Arabidopsis thaliana
Database: PlantRegMap
Transcription factor gene: AT5G25390
Family: ERF
Product: Integrase-type DNA-binding superfamily protein
Method: promoter scan with the factor's binding motif, no further support

Genes with the motif in their promoter (1721):
3BETAHSD/D1, A/N-InvD, AAC2, AAE5, ABCA2, ABCB13, ABCB7, ABCE1, ABCG33, ABCG8, ABCI11, ACA2, ACP5, ACX2, ADF6, ADR1, ADS2, AGD1, AGL26, AGL29, AGO6, AGP10, AGP17, AGP40, AGP5,
AKINBETA1, ALG12, AMT1;2, AMT1;4, AOR, APG10, APK2B, APPR6, ARC3, ARF11, ARF17, ARFC1, ARI10, ARI12, ARP6, ARR6, ASA1, ASPGA1, AT1G01100, AT1G01250, AT1G01355, AT1G01448, AT1G02020, AT1G02060, AT1G02070,
AT1G02180, AT1G02190, AT1G02330, AT1G02952, AT1G03010, AT1G03140, AT1G03290, AT1G03560, AT1G03570, AT1G04420, AT1G04910, AT1G05280, AT1G05350, AT1G06002, AT1G06320, AT1G06900, AT1G07440, AT1G07690, AT1G07820, AT1G07830, AT1G07930, AT1G07990, AT1G08165, AT1G08220, AT1G09157,
AT1G09483, AT1G09520, AT1G10652, AT1G11220, AT1G11230, AT1G11280, AT1G11520, AT1G11590, AT1G11608, AT1G11630, AT1G11710, AT1G11960, AT1G11970, AT1G12020, AT1G12180, AT1G12211, AT1G12470, AT1G12845, AT1G13030, AT1G13360, AT1G13650, AT1G14780, AT1G14990, AT1G15045, AT1G15175,
AT1G15180, AT1G15230, AT1G15240, AT1G15710, AT1G16100, AT1G16210, AT1G16220, AT1G16270, AT1G16350, AT1G16445, AT1G16570, AT1G16650, AT1G17520, AT1G17670, AT1G17680, AT1G17850, AT1G17930, AT1G18460, AT1G18610, AT1G18830, AT1G19290, AT1G19330, AT1G19430, AT1G19460, AT1G19485,
AT1G19490, AT1G19620, AT1G19680, AT1G19960, AT1G20300, AT1G20410, AT1G20420, AT1G20490, AT1G20750, AT1G20760, AT1G20950, AT1G21000, AT1G21327, AT1G22080, AT1G22651, AT1G23149, AT1G23150, AT1G23330, AT1G23600, AT1G23680, AT1G23750, AT1G23935, AT1G23950, AT1G23970, AT1G24200,
AT1G24360, AT1G24388, AT1G24735, AT1G24800, AT1G24881, AT1G25055, AT1G25150, AT1G25211, AT1G26300, AT1G26470, AT1G26976, AT1G27008, AT1G27090, AT1G27200, AT1G27430, AT1G27470, AT1G27480, AT1G27860, AT1G27870, AT1G27880, AT1G28304, AT1G28530, AT1G29180, AT1G29355, AT1G29630,
AT1G30250, AT1G30475, AT1G30670, AT1G30755, AT1G31730, AT1G31760, AT1G32030, AT1G32225, AT1G32290, AT1G33080, AT1G33680, AT1G33840, AT1G33940, AT1G34110, AT1G35170, AT1G35614, AT1G35617, AT1G35880, AT1G35890, AT1G36078, AT1G36240, AT1G36580, AT1G36675, AT1G36730, AT1G36732,
AT1G36925, AT1G37000, AT1G38950, AT1G43245, AT1G43310, AT1G43580, AT1G44080, AT1G44770, AT1G44941, AT1G44990, AT1G45015, AT1G45160, AT1G47265, AT1G47497, AT1G47578, AT1G47660, AT1G47915, AT1G48190, AT1G48200, AT1G48210, AT1G48580, AT1G48730, AT1G48750, AT1G48990, AT1G49245,
AT1G49380, AT1G49490, AT1G49640, AT1G50000, AT1G50350, AT1G50530, AT1G50890, AT1G51210, AT1G51310, AT1G51370, AT1G51980, AT1G52170, AT1G52300, AT1G52490, AT1G53200, AT1G53282, AT1G53285, AT1G53635, AT1G53780, AT1G53785, AT1G54770, AT1G54930, AT1G55000, AT1G55090, AT1G55365,
AT1G55625, AT1G55630, AT1G55675, AT1G55790, AT1G56130, AT1G56150, AT1G56555, AT1G56680, AT1G57630, AT1G58220, AT1G58808, AT1G59171, AT1G59885, AT1G61020, AT1G61450, AT1G61690, AT1G61700, AT1G61920, AT1G62225, AT1G62780, AT1G63280, AT1G63390, AT1G63400, AT1G64235, AT1G64563,
AT1G64580, AT1G65032, AT1G65070, AT1G65080, AT1G66045, AT1G66250, AT1G66345, AT1G66440, AT1G66450, AT1G66510, AT1G66650, AT1G66790, AT1G66852, AT1G67020, AT1G67890, AT1G68200, AT1G68238, AT1G68340, AT1G68440, AT1G68935, AT1G68980, AT1G69020, AT1G70250, AT1G70640, AT1G70780,
AT1G70782, AT1G71410, AT1G71420, AT1G71430, AT1G71490, AT1G71760, AT1G72130, AT1G72190, AT1G72810, AT1G73325, AT1G73710, AT1G74290, AT1G75340, AT1G75370, AT1G75640, AT1G76170, AT1G76350, AT1G76960, AT1G76965, AT1G77122, AT1G77200, AT1G77370, AT1G77420, AT1G77540, AT1G77780,
AT1G77940, AT1G78140, AT1G78265, AT1G78280, AT1G78400, AT1G78730, AT1G78840, AT1G79210, AT1G79220, AT1G79600, AT1G80150, AT2G01300, AT2G01422, AT2G01554, AT2G02061, AT2G02440, AT2G02750, AT2G02795, AT2G02835, AT2G02840, AT2G03240, AT2G04230, AT2G04235, AT2G04340, AT2G04390,
AT2G05220, AT2G05752, AT2G05915, AT2G05920, AT2G06000, AT2G06040, AT2G06555, AT2G06904, AT2G06906, AT2G07363, AT2G07521, AT2G07691, AT2G07692, AT2G07773, AT2G09840, AT2G10602, AT2G10921, AT2G11773, AT2G12190, AT2G13125, AT2G13440, AT2G13463, AT2G13510, AT2G13550, AT2G13960,
AT2G14692, AT2G15300, AT2G15320, AT2G15590, AT2G15670, AT2G16020, AT2G16190, AT2G16230, AT2G16340, AT2G16460, AT2G16490, AT2G17170, AT2G18210, AT2G18620, AT2G18740, AT2G18770, AT2G18917, AT2G19050, AT2G19060, AT2G19260, AT2G19910, AT2G19920, AT2G20270, AT2G20470, AT2G20597,
AT2G20605, AT2G20619, AT2G20635, AT2G20720, AT2G20784, AT2G20830, AT2G20835, AT2G20870, AT2G21090, AT2G21237, AT2G21700, AT2G22030, AT2G22110, AT2G22340, AT2G22821, AT2G23118, AT2G24395, AT2G24780, AT2G24990, AT2G25120, AT2G25410, AT2G25500, AT2G25697, AT2G26030, AT2G26380,
AT2G26620, AT2G26790, AT2G26810, AT2G27310, AT2G27330, AT2G27340, AT2G28040, AT2G28090, AT2G28790, AT2G29590, AT2G29679, AT2G29800, AT2G29810, AT2G29830, AT2G30032, AT2G30100, AT2G30105, AT2G30150, AT2G30670, AT2G30820, AT2G30945, AT2G31540, AT2G31550, AT2G31740, AT2G31940,
AT2G32160, AT2G32170, AT2G32320, AT2G32340, AT2G32360, AT2G32415, AT2G32430, AT2G32520, AT2G33175, AT2G33180, AT2G33430, AT2G33840, AT2G34185, AT2G34190, AT2G34210, AT2G34350, AT2G35140, AT2G35637, AT2G35730, AT2G35970, AT2G36030, AT2G36090, AT2G36240, AT2G36261, AT2G36560,
AT2G36885, AT2G36895, AT2G37110, AT2G37478, AT2G37480, AT2G37500, AT2G37680, AT2G37690, AT2G37960, AT2G38510, AT2G38970, AT2G39280, AT2G39415, AT2G39640, AT2G39975, AT2G40010, AT2G40020, AT2G40130, AT2G40770, AT2G40780, AT2G40990, AT2G41080, AT2G41178, AT2G41190, AT2G41650,
AT2G41780, AT2G42395, AT2G42480, AT2G42485, AT2G42650, AT2G42720, AT2G42920, AT2G43030, AT2G43300, AT2G43690, AT2G43700, AT2G44090, AT2G44578, AT2G44630, AT2G44640, AT2G44670, AT2G44700, AT2G44735, AT2G44820, AT2G44940, AT2G45245, AT2G45250, AT2G45290, AT2G45870, AT2G45930,
AT2G45940, AT2G45990, AT2G46290, AT2G46300, AT2G46420, AT2G47310, AT2G47610, AT2G47660, AT2G47890, AT2G48060, AT2G48121, AT3G01130, AT3G01142, AT3G01319, AT3G01513, AT3G01630, AT3G02080, AT3G02340, AT3G02590, AT3G02630, AT3G03930, AT3G03980, AT3G04440, AT3G04850, AT3G04890,
AT3G05570, AT3G05810, AT3G05858, AT3G06340, AT3G06440, AT3G06460, AT3G06570, AT3G06630, AT3G06950, AT3G06970, AT3G07190, AT3G08505, AT3G08810, AT3G08820, AT3G08910, AT3G08920, AT3G09360, AT3G09405, AT3G10060, AT3G10610, AT3G10986, AT3G11100, AT3G11250, AT3G11385, AT3G11390,
AT3G11560, AT3G11591, AT3G11780, AT3G11810, AT3G12502, AT3G12510, AT3G12835, AT3G12965, AT3G13030, AT3G13070, AT3G13240, AT3G13275, AT3G13277, AT3G13280, AT3G13440, AT3G13500, AT3G13630, AT3G13650, AT3G13830, AT3G13980, AT3G14380, AT3G14595, AT3G14670, AT3G15111, AT3G15395,
AT3G15940, AT3G16160, AT3G16820, AT3G17140, AT3G17261, AT3G17640, AT3G17710, AT3G17712, AT3G17845, AT3G18150, AT3G18230, AT3G18260, AT3G18300, AT3G18310, AT3G18350, AT3G18360, AT3G18362, AT3G18460, AT3G18530, AT3G18840, AT3G19002, AT3G19480, AT3G19630, AT3G19740, AT3G19970,
AT3G20260, AT3G20270, AT3G20430, AT3G20555, AT3G21000, AT3G21295, AT3G21330, AT3G21570, AT3G21610, AT3G21660, AT3G22560, AT3G23420, AT3G23550, AT3G23620, AT3G23660, AT3G23750, AT3G24190, AT3G24480, AT3G24516, AT3G24840, AT3G25210, AT3G25410, AT3G25430, AT3G25660, AT3G26070,
AT3G26130, AT3G26147, AT3G26480, AT3G26490, AT3G26747, AT3G26922, AT3G27600, AT3G27910, AT3G27980, AT3G27990, AT3G28140, AT3G28200, AT3G28320, AT3G28410, AT3G28430, AT3G28530, AT3G28918, AT3G29130, AT3G29644, AT3G29765, AT3G30220, AT3G30230, AT3G30235, AT3G30320, AT3G30370,
AT3G30456, AT3G32200, AT3G32896, AT3G32905, AT3G32920, AT3G32930, AT3G33393, AT3G42130, AT3G42148, AT3G42310, AT3G42630, AT3G42830, AT3G43402, AT3G43430, AT3G43432, AT3G43583, AT3G43623, AT3G43710, AT3G43840, AT3G44006, AT3G44130, AT3G44140, AT3G44261, AT3G44400, AT3G44430,
AT3G44950, AT3G45030, AT3G45110, AT3G45580, AT3G46050, AT3G46070, AT3G46080, AT3G46880, AT3G47050, AT3G47370, AT3G47380, AT3G47530, AT3G47630, AT3G48020, AT3G48237, AT3G48450, AT3G48800, AT3G48810, AT3G48940, AT3G49130, AT3G49200, AT3G49440, AT3G49645, AT3G50010, AT3G50022,
AT3G50140, AT3G50250, AT3G50337, AT3G50430, AT3G50505, AT3G50674, AT3G50835, AT3G51265, AT3G51270, AT3G51560, AT3G52285, AT3G53070, AT3G53970, AT3G54000, AT3G54080, AT3G55020, AT3G55590, AT3G55890, AT3G56130, AT3G56270, AT3G56300, AT3G56510, AT3G57200, AT3G57440, AT3G57460,
AT3G58090, AT3G58140, AT3G58440, AT3G58600, AT3G58610, AT3G58660, AT3G60270, AT3G60300, AT3G60490, AT3G60590, AT3G60960, AT3G61010, AT3G61100, AT3G61105, AT3G61260, AT3G61340, AT3G61540, AT3G62180, AT3G62200, AT3G62270, AT3G62360, AT3G62400, AT3G62470, AT3G62540, AT3G63510,
AT4G00005, AT4G00030, AT4G00040, AT4G00232, AT4G00234, AT4G00300, AT4G00600, AT4G01023, AT4G01240, AT4G01535, AT4G01580, AT4G01600, AT4G01870, AT4G01897, AT4G01985, AT4G02090, AT4G02210, AT4G02220, AT4G02580, AT4G02750, AT4G03405, AT4G03460, AT4G03480, AT4G03728, AT4G03930,
AT4G04078, AT4G04402, AT4G04730, AT4G05095, AT4G05460, AT4G05490, AT4G05497, AT4G06583, AT4G06599, AT4G07350, AT4G07526, AT4G07786, AT4G07932, AT4G08395, AT4G08455, AT4G08593, AT4G08867, AT4G08868, AT4G09770, AT4G10596, AT4G10845, AT4G11340, AT4G11800, AT4G11870, AT4G11911,
AT4G11930, AT4G12005, AT4G12240, AT4G12280, AT4G12510, AT4G12950, AT4G13130, AT4G14390, AT4G14530, AT4G14548, AT4G14820, AT4G14840, AT4G14900, AT4G15160, AT4G15270, AT4G16080, AT4G16090, AT4G16215, AT4G16810, AT4G16855, AT4G17480, AT4G17560, AT4G17910, AT4G17998, AT4G18460,
AT4G18465, AT4G18520, AT4G18530, AT4G18860, AT4G19270, AT4G19360, AT4G19865, AT4G19870, AT4G19980, AT4G20030, AT4G20080, AT4G20310, AT4G20760, AT4G20840, AT4G21300, AT4G21820, AT4G21930, AT4G22120, AT4G22490, AT4G22650, AT4G22760, AT4G23103, AT4G23330, AT4G23500, AT4G23820,
AT4G24030, AT4G24070, AT4G24330, AT4G24420, AT4G24644, AT4G25290, AT4G25300, AT4G25510, AT4G25610, AT4G25710, AT4G25719, AT4G25885, AT4G26385, AT4G26390, AT4G26680, AT4G26770, AT4G27050, AT4G27660, AT4G27790, AT4G27980, AT4G28180, AT4G28300, AT4G28310, AT4G28405, AT4G28440,
AT4G28890, AT4G29570, AT4G29700, AT4G29980, AT4G30310, AT4G30825, AT4G31170, AT4G31180, AT4G31250, AT4G31360, AT4G31520, AT4G31530, AT4G31760, AT4G32265, AT4G32270, AT4G32700, AT4G34450, AT4G34910, AT4G35295, AT4G35820, AT4G37380, AT4G37608, AT4G38225, AT4G38280, AT4G38545,
AT4G38550, AT4G38660, AT4G38670, AT4G38900, AT4G39550, AT4G39590, AT4G39600, AT4G39615, AT4G39753, AT5G01010, AT5G01080, AT5G01595, AT5G01660, AT5G01870, AT5G01881, AT5G01910, AT5G02220, AT5G02480, AT5G02590, AT5G02700, AT5G02950, AT5G02980, AT5G02990, AT5G03020, AT5G03100,
AT5G03350, AT5G03400, AT5G03890, AT5G03905, AT5G03944, AT5G04047, AT5G04050, AT5G04790, AT5G04800, AT5G04853, AT5G04885, AT5G05120, AT5G05130, AT5G05400, AT5G05420, AT5G05657, AT5G05710, AT5G05750, AT5G05910, AT5G06010, AT5G06330, AT5G06350, AT5G06490, AT5G06590, AT5G06890,
AT5G07890, AT5G07900, AT5G08420, AT5G08695, AT5G09370, AT5G09445, AT5G09560, AT5G09655, AT5G10160, AT5G11010, AT5G11650, AT5G12090, AT5G12320, AT5G12420, AT5G12460, AT5G12910, AT5G13760, AT5G14030, AT5G14240, AT5G14710, AT5G14820, AT5G14990, AT5G15175, AT5G15910, AT5G15948,
AT5G15950, AT5G16340, AT5G16375, AT5G16470, AT5G16590, AT5G16740, AT5G16980, AT5G17000, AT5G17080, AT5G17130, AT5G17540, AT5G17660, AT5G17670, AT5G17847, AT5G18015, AT5G18065, AT5G18220, AT5G18260, AT5G18320, AT5G18330, AT5G18740, AT5G18748, AT5G18750, AT5G18790, AT5G18800,
AT5G19050, AT5G19315, AT5G19340, AT5G19870, AT5G20970, AT5G21030, AT5G22100, AT5G22160, AT5G22180, AT5G22200, AT5G22340, AT5G22810, AT5G22870, AT5G23535, AT5G23700, AT5G24050, AT5G24355, AT5G24790, AT5G25010, AT5G25100, AT5G25400, AT5G25550, AT5G25990, AT5G26262, AT5G26731,
AT5G26800, AT5G26810, AT5G26840, AT5G27220, AT5G27730, AT5G27889, AT5G27890, AT5G27920, AT5G27990, AT5G28010, AT5G28262, AT5G28500, AT5G28919, AT5G32590, AT5G34581, AT5G35290, AT5G35300, AT5G35890, AT5G36690, AT5G36780, AT5G37340, AT5G37350, AT5G37351, AT5G37430, AT5G37690,
AT5G38190, AT5G38500, AT5G38510, AT5G38520, AT5G38810, AT5G38990, AT5G40040, AT5G40275, AT5G40400, AT5G40460, AT5G40530, AT5G40570, AT5G40590, AT5G40620, AT5G40640, AT5G40810, AT5G41170, AT5G41265, AT5G41270, AT5G41540, AT5G41590, AT5G41612, AT5G41670, AT5G41690, AT5G41860,
AT5G41940, AT5G42405, AT5G42440, AT5G42470, AT5G42635, AT5G42655, AT5G42825, AT5G43530, AT5G43680, AT5G44090, AT5G44345, AT5G44450, AT5G44574, AT5G45060, AT5G45200, AT5G45490, AT5G45700, AT5G46550, AT5G46840, AT5G47050, AT5G47435, AT5G47930, AT5G48140, AT5G48200, AT5G48530,
AT5G48610, AT5G48730, AT5G48770, AT5G48980, AT5G49040, AT5G49100, AT5G49152, AT5G50560, AT5G51080, AT5G51090, AT5G51360, AT5G51740, AT5G51770, AT5G52030, AT5G52180, AT5G52380, AT5G52530, AT5G52770, AT5G53010, AT5G53110, AT5G53330, AT5G53905, AT5G54240, AT5G54360, AT5G54860,
AT5G54980, AT5G55508, AT5G55565, AT5G55640, AT5G56810, AT5G56900, AT5G56910, AT5G57300, AT5G57345, AT5G57610, AT5G57830, AT5G57890, AT5G58000, AT5G58330, AT5G58340, AT5G58410, AT5G58412, AT5G58490, AT5G58610, AT5G58800, AT5G59020, AT5G59395, AT5G59600, AT5G59945, AT5G59990,
AT5G60000, AT5G60080, AT5G60250, AT5G60760, AT5G61490, AT5G62240, AT5G62330, AT5G62340, AT5G62370, AT5G62950, AT5G62970, AT5G63370, AT5G63500, AT5G63690, AT5G63820, AT5G64120, AT5G64430, AT5G64790, AT5G64880, AT5G65120, AT5G65480, AT5G65575, AT5G65609, AT5G65610, AT5G65615,
AT5G65840, AT5G65850, AT5G66080, AT5G66150, AT5G66180, AT5G66220, AT5G66230, AT5G66240, AT5G66290, AT5G66430, AT5G66490, AT5G66540, AT5G66658, AT5G67245, ATAF1, ATCG00930, ATCG01200, ATE2, ATI1, ATKDSA2, ATL63, ATMG00320, ATMG00910, ATMG01300, ATMG01310,
AtPOT1b, ATRPAC42, ATS, ATSIK, ATTRX4, ATZW10, AUR1, BAM1, BARD1, BCAT4, BGAL16, BGAL8, BGLU21, BGLU3, BGLU44, BON2, BON3, BPM4, c-NAD-MDH1, CALS1, Cand6, CaS, CASP2, CDC48C, CDKD1;3,
CDT1A, CESA4, ChlAKR, CHR18, CHX9, CID8, CID9, CINV1, CIPK26, CIPK4, CIPK7, CKS, CLE16, CLPB4, CM3, CNBT1, CNGC11, COI1, COL3, COP1, cpHsc70-1, CPK17, CPK34, CPK4, CPSF73-I,
CPUORF7, CRK36, CRL, CSLC5, CXE13, CXE5, CYCA1;2, CYCD2;1, CYCD3;3, CYP705A28, CYP71B6, CYP77A5P, CYP78A9, CYP79B3, CYP81D3, CYP81D4, CYP96A12, CYP96A5, CYP98A9, CYTC6A, ddf2, DDL, DEG13, DER2.1, DES1,
DET1, DHDPS1, DMS11, DOF4.3, DOF4.5, DR4, DRB2, DRIP2, DRM3, DRP5A, DRT100, DRT102, DSEL, DSPTP1, DUO3, EDA10, EDA11, eEF-1Bb1, EGY2, EIF3E, EIP9, ELC, ELF5A-1, emb1067, emb1427,
EMB1674, emb1688, EMB2107, emb2204, EMB2217, EMB2247, EMB2770, EMB2786, EMB3006, EMP1, ENODL16, ERD4, ESP3, ETP1, ETR1, EXO70D2, EXO70H4, FBA2, FBA4, FD3, FER2, FER3, FER4, FH19, FIB2,
FIP2, FIS1B, FLA13, FLA15, FLA2, FOA1, FOP1, FP6, FRI, FUS5, FUS9, G3Pp4, G6PD6, GAT1_2.1, GATL2, GDC1, GDI1, GDPD5, GEM, GEX2, GGH3, GH9B16, GH9B18, GH9B8, GIK,
GLB1, GLB3, GLN1.3, GLP5, GLT1, GolS10, GOX1, GPT2, GRP23, GRP2B, GS1, GSL05, GSL11, GSO1, GSTF10, GSTU13, GTE6, GTR2, GYRB1, GYRB2, HAM2, HCF153, HD1, HD2B, HD2C,
HDA08, HDG10, HDT4, HGPT, HMGB5, HON4, HSF3, HSFA3, HVA22H, ICK3, IDD16, ILR1, IMPA-7, INO80, IPK2BETA, IRX14, J2, JAZ8, KAK, KAO2, KAS III, KCO6, KCS14, KCS4, KDR,
KMS2, KRP6, LAC5, LBD1, LBD11, LBD13, LCD1, LCR73, LHCB2.1, LHCB2.2, LOL2, LON4, LPA66, LRP1, LSH5, LST8-1, MAGO, MAP1A, MAP65-2, MAPKKK15, MAPKKK17, MBD4, MBD6, MCM9, MCT1,
MDHAR, MEE12, MEE21, MEE50, MEF14, MEF8, MET18, MHK, MHX, MIR156e, MIR319b, MIR404, MIR426, MIR834, MIR849, MIR856, MKK10, MKK7, MLP168, MLP31, MMZ2, MSRB4, MTA, MTHFR1, MYB120,
MYB3R-5, MYB7, MYB77, MYB97, NAC014, NAC063, NAC064, NAC069, NAC077, NAGS2, NBP35, NDB2, NDF5, NF-YB8, NF-YC7, NHL8, NHX6, NIG, NIG1, NLA, NMD3, NMT1, NOV, NP2, NPQ1,
NPX1, NRAMP1, NRAMP2, NRAMP6, NRPA2, NRPB5, NRT1.5, NTMC2T2.1, NTMC2T5.1, NUDT10, OCT4, OEP6, OMR1, OPT2, ORC1A, ORP1A, OS9, OTLD1, OTP43, P5CS2, PAB1, PAB4, PAB5, PAKRP1, PAP2,
PAP23, PAP8, PD1, pde191, PDF1.2c, PDF1.3, PDH-E1 ALPHA, PDV2, PERK6, PGP1, PGP10, PGSIP1, PGSIP2, PHR1, PHT1;2, PHT1;3, PHT3;1, PHT4;6, PHYD, PI-4KBETA2, PIN3, PK1, PLA-I{beta]2, PLAT1, PLDBETA2,
PMD2, PMS1, PMSR1, PnsB4, PnsL3, Pnsl5, PP2-A7, PP2-B12, PP2C74, PPAN, PPK1, PPR40, PPT1, PRA1.B5, PRA1.E, PRA1.G1, PRA1.G2, PTAC15, PTAC17, PTAC6, PTB1, PTM, PUB49, PUM13, PUM14,
PUM5, PUM7, PUP9, PUR ALPHA-1, PWP2, PYL5, PYL7, QS, QWRF6, RABA2c, RABA2D, RABA5E, RAC3, RALFL10, RALFL11, RALFL13, RALFL27, RALFL32, RALFL7, RBCS2B, RBL, RBP45B, REN1, REV7, RH20,
RH36, RHC2A, RHS13, RIN1, RIN13, RLP16, RLP31, RLP55, RMF, RMI1, RPA1A, RPA70C, RPS17, RS27A, RSL2, RUS2, RUS4, RWA4, SAHH2, SBH2, SBI1, SBP1, SC35, SCD1, scpl23,
scpl26, scpl50, SCRL7, SDE5, SDIR1, SDN2, SDN3, SDR5, SEC5A, SEP3, SERPIN1, SIGF, SIP1, SIRB, SK15, SK16, SKIP4, sks17, SMC3, SMO1-2, SMO2-1, SMP1, SNF7.1, SNL1, SNX2b,
SOG1, SPX4, SRFR1, SRS, STN8, STOP1, STY17, SUC6, SULTR4;2, SUS3, SUVH6, TBL1, TBL42, TBL6, TCL2, TCX2, TDP1, TED7, THFS, THI2.2, THO5, THY-2, TIFY10B, TIM, TIR1,
TK1b, TMKL1, tny, TO2, TOP3A, TOPP3, TPPB, TRFL7, TRI, TRM8, TT5, TT7, TTA2, TTG1, TTN5, TTR1, TUA2, TUA5, TUB1, TY1, U2AF35B, U6-29, U6acat, UBC2, UBP13,
UBP24, UCC3, UGD1, UGT71B6, UMAMIT16-psi, UNE18, UREF, VCR, VIM1, VIM2, VIM4, VRN1, VRN5, WAKL1, WAKL5, WNK4, XDH2, XRN2, XTH26, YLMG2, ZIP10
